Peroxisome - Solibacillus silvestris StLB046
KEGG pathway siv04146
Organism: Solibacillus silvestris StLB046 (Prokaryotes > Bacteria > Bacilli > Solibacillus)
Derived from the reference map by orthology, which does not show that the pathway is active here.
Class: Cellular Processes > Transport and catabolism

## Genes
SSIL_1186: isocitrate dehydrogenase [K00031; EC 1.1.1.42]
SSIL_0087: hydroxymethylglutaryl-CoA lyase [K01640; EC 4.1.3.4]
SSIL_2618: alpha-methylacyl-CoA racemase [K01796; EC 5.1.99.4]
SSIL_3761: alpha-methylacyl-CoA racemase [K01796; EC 5.1.99.4]
SSIL_0588: acyl-CoA synthetase/AMP-acid ligase II [K01897; EC 6.2.1.3]
SSIL_0724: acyl-CoA synthetase/AMP-acid ligase II [K01897; EC 6.2.1.3]
SSIL_0926: acyl-CoA synthetase/AMP-acid ligase II [K01897; EC 6.2.1.3]
SSIL_1251: acyl-CoA synthetase/AMP-acid ligase II [K01897; EC 6.2.1.3]
SSIL_1834: acyl-CoA synthetase/AMP-acid ligase II [K01897; EC 6.2.1.3]
SSIL_2621: acyl-CoA synthetase/AMP-acid ligase II [K01897; EC 6.2.1.3]
katE (SSIL_0912): catalase [K03781; EC 1.11.1.6]
SSIL_2312: catalase [K03781; EC 1.11.1.6]
SSIL_2543: catalase [K03781; EC 1.11.1.6]
SSIL_3705: catalase [K03781; EC 1.11.1.6]
SSIL_1582: superoxide dismutase, Fe-Mn family [K04564; EC 1.15.1.1]
SSIL_3609: superoxide dismutase, Cu-Zn family [K04565; EC 1.15.1.1]
